Organism: Rattus norvegicus (translated from human by orthology)

Regulation collected from pathway and interaction resources:
1. Binding partners, no direction known: A0A9K3Y6U3 [HPRD, SPIKE; PMID 14667819]; Wdr6 [HPRD, SPIKE; PMID 16189514]

Target: A6HBG8
Identifier: A6HBG8